A KEGG organism pathway
Organism: Acetivibrio thermocellus ATCC 27405 (Prokaryotes > Bacteria > Clostridia > Acetivibrio)
Genes are placed on KEGG's reference pathway by orthology. The organism may not use every step.

[Interactions and regulation (reference wiring, genes placed by orthology)]
Cthe_0490 [cheA] group (Cthe_0490 [cheA], Cthe_0810 [cheA], Cthe_2284 [cheA], Cthe_2818 [cheA]) activates Cthe_0167 [cheY] group (Cthe_0167 [cheY], Cthe_0479 [cheY], Cthe_0805 [cheY], Cthe_0811 [cheY], Cthe_1318 [cheY], Cthe_1380 [cheY]) and Cthe_0489 [cheB] group (Cthe_0489 [cheB], Cthe_0807 [cheB], Cthe_2281 [cheB], Cthe_2821 [cheB]) by phosphorylation.
Cthe_0489 [cheB] group activates and inhibits Cthe_0039 [mcp] group (Cthe_0039 [mcp], Cthe_0298 [mcp], Cthe_1498 [mcp], Cthe_2663 [mcp], Cthe_2819 [mcp], Cthe_3030 [mcp], Cthe_3036 [mcp], Cthe_3156 [mcp]) by demethylation.
Cthe_0039 [mcp] group activates the complex of Cthe_0038 [cheW] group (Cthe_0038 [cheW], Cthe_0080 [cheW], Cthe_0491 [cheW], Cthe_0809 [cheW], Cthe_0878 [cheW], Cthe_2285 [cheW], Cthe_2817 [cheW], Cthe_3029 [cheW]) + Cthe_0490 [cheA] group.
Cthe_0167 [cheY] group acts indirectly on the complex of Cthe_0478 [fliN] + Cthe_0477 [fliM] + Cthe_0466 [fliG].
Cthe_0167 [cheY] group dissociates from Cthe_0492 [cheC].
Cthe_0492 [cheC] binds Cthe_0493 [cheD].
Cthe_0493 [cheD] activates Cthe_0039 [mcp] group.
The complex of Cthe_0478 [fliN] + Cthe_0477 [fliM] + Cthe_0466 [fliG] acts indirectly on the complex of Cthe_2425 [motA] + Cthe_2426 [motB].
Cthe_0288 [cheR] group (Cthe_0288 [cheR], Cthe_0717 [cheR], Cthe_0808 [cheR], Cthe_2282 [cheR], Cthe_2820 [cheR]) activates and inhibits Cthe_0039 [mcp] group by methylation.
Cthe_0126 [cheX] group (Cthe_0126 [cheX], Cthe_1176 [cheX], Cthe_2308 [cheX], Cthe_2406 [cheX]) inhibits Cthe_0167 [cheY] group by dephosphorylation.
Cthe_0478 [fliN] inhibits Cthe_0167 [cheY] group by dephosphorylation.
D-Ribose activates Cthe_0393 [rbsB]/Cthe_2446 [rbsB].

[Genes]
Cthe_0039: methyl-accepting chemotaxis sensory transducer [K03406]
Cthe_0298: methyl-accepting chemotaxis sensory transducer [K03406]
Cthe_1498: methyl-accepting chemotaxis sensory transducer [K03406]
Cthe_2663: methyl-accepting chemotaxis sensory transducer [K03406]
Cthe_2819: methyl-accepting chemotaxis sensory transducer [K03406]
Cthe_3030: methyl-accepting chemotaxis sensory transducer with Cache sensor [K03406]
Cthe_3036: methyl-accepting chemotaxis sensory transducer [K03406]
Cthe_3156: methyl-accepting chemotaxis sensory transducer [K03406]
Cthe_0393: periplasmic binding protein/LacI transcriptional regulator [K10439]
Cthe_2446: hypothetical protein [K10439]
Cthe_0490: CheA signal transduction histidine kinase [K03407; EC 2.7.13.3]
Cthe_0810: CheA signal transduction histidine kinase [K03407; EC 2.7.13.3]
Cthe_2284: CheA signal transduction histidine kinase [K03407; EC 2.7.13.3]
Cthe_2818: CheA signal transduction histidine kinase [K03407; EC 2.7.13.3]
Cthe_0038: CheW protein [K03408]
Cthe_0080: CheW protein [K03408]
Cthe_0491: CheW protein [K03408]
Cthe_0809: CheW protein [K03408]
Cthe_0878: CheW protein [K03408]
Cthe_2285: CheW protein [K03408]
Cthe_2817: CheW protein [K03408]
Cthe_3029: CheW protein [K03408]
Cthe_0167: response regulator receiver [K03413]
Cthe_0479: response regulator receiver protein [K03413]
Cthe_0805: response regulator receiver protein [K03413]
Cthe_0811: response regulator receiver protein [K03413]
Cthe_1318: response regulator receiver protein [K03413]
Cthe_1380: response regulator receiver protein [K03413]
Cthe_0492: CheC, inhibitor of MCP methylation [K03410]
Cthe_0126: CheC domain protein [K03409]
Cthe_1176: CheC domain protein [K03409]
Cthe_2308: CheC domain protein [K03409]
Cthe_2406: hypothetical protein [K03409]
Cthe_0489: response regulator receiver modulated CheB methylesterase [K03412; EC 3.1.1.61, 3.5.1.44]
Cthe_0807: response regulator receiver modulated CheB methylesterase [K03412; EC 3.1.1.61, 3.5.1.44]
Cthe_2281: response regulator receiver modulated CheB methylesterase [K03412; EC 3.1.1.61, 3.5.1.44]
Cthe_2821: response regulator receiver modulated CheB methylesterase [K03412; EC 3.1.1.61, 3.5.1.44]
Cthe_0493: CheD, stimulates methylation of MCP proteins [K03411; EC 3.5.1.44]
Cthe_0288: MCP methyltransferase, CheR-type [K00575; EC 2.1.1.80]
Cthe_0717: MCP methyltransferase, CheR-type [K00575; EC 2.1.1.80]
Cthe_0808: MCP methyltransferase, CheR-type [K00575; EC 2.1.1.80]
Cthe_2282: MCP methyltransferase, CheR-type [K00575; EC 2.1.1.80]
Cthe_2820: MCP methyltransferase, CheR-type [K00575; EC 2.1.1.80]
Cthe_0466: flagellar motor switch protein FliG [K02410]
Cthe_0477: flagellar motor switch protein FliM [K02416]
Cthe_0478: CheC, inhibitor of MCP methylation / FliN fusion protein [K02417]
Cthe_2425: MotA/TolQ/ExbB proton channel [K02556]
Cthe_2426: OmpA/MotB domain protein [K02557]

[Compounds on the reference map, across all species]
L-Aspartate; Dipeptide; D-Ribose; D-Galactose; Maltose; Serine

The pathway described above: Bacterial chemotaxis - Acetivibrio thermocellus ATCC 27405
KEGG pathway cth02030
Class: Cellular Processes > Cell motility

Chemotaxis is the process by which cells sense chemical gradients in their environment and then move towards more favorable conditions. In chemotaxis, events at the receptors control autophosphorylation of the CheA histidine kinase, and the phosphohistidine is the substrate for the response regulator CheY, which catalyzes the transfer of the phosphoryl group to a conserved aspartate. The resulting CheY-P can interact with the switch mechanism in the motor. This interaction causes a change in behavior, such as in direction or speed of rotation of flagella.

[Related pathways]
Flagellar assembly
